Pathway: Glutathione metabolism - Hyperthermus butylicus
KEGG pathway hbu00480
Organism: Hyperthermus butylicus (Prokaryotes > Archaea > Thermoproteota > Hyperthermus)
Derived from the reference map by orthology, which does not show that the pathway is active here.
Class: Metabolism > Metabolism of other amino acids

[Reactions]
Cys-Gly => Glycine + L-Cysteine. Cys-Gly + H2O <=> L-Cysteine + Glycine (R00899, EC 3.4.11.1). Catalysed by leucyl aminopeptidase: Hbut_0494.
R-S-Cysteinylglycine => S-Substituted L-cysteine + Glycine. R-S-Cysteinylglycine + H2O <=> S-Substituted L-cysteine + Glycine (R04951, EC 3.4.11.1). Catalysed by leucyl aminopeptidase: Hbut_0494.
Putrescine => Spermidine. S-Adenosylmethioninamine + Putrescine <=> 5'-Methylthioadenosine + Spermidine (R01920, EC 2.5.1.16). Catalysed by spermidine synthase: Hbut_0057, Hbut_0383.
Cadaverine => Aminopropylcadaverine. S-Adenosylmethioninamine + Cadaverine <=> 5'-Methylthioadenosine + Aminopropylcadaverine (R08359, EC 2.5.1.16). Catalysed by spermidine synthase: Hbut_0057, Hbut_0383.
